Chlamydia trachomatis L1/440/LN
===============================

Carbohydrate-active enzymes of this genome, by CAZy family (locus or protein name [GenBank protein]).
Taxonomy ID: 1071769
Lineage: cellular organisms; Bacteria; Pseudomonadati; PVC group; Chlamydiota; Chlamydiia; Chlamydiales; Chlamydiaceae; Chlamydia/Chlamydophila group; Chlamydia; Chlamydia trachomatis
Glycoside Hydrolases (GH) in 4 proteins; GlycosylTransferases (GT) in 7 proteins; Carbohydrate Esterases (CE) in 1 proteins; Carbohydrate-Binding Modules (CBM) in 4 proteins

GH77
  L1440_00088 [CCP62120.1]
GH171
  L1440_00638 [CCP62649.1]
GT5
  L1440_00849 [CCP62844.1]
GT19
  L1440_00428 [CCP62448.1]
GT28
  L1440_00813 [CCP62808.1]
GT30
  L1440_00213 [CCP62239.1]
GT35
  L1440_00255 [CCP62279.1]
GT119
  L1440_00812 [CCP62807.1]
  L1440_00770 [CCP62773.1]
CE11
  L1440_00563 [CCP62576.1]
CBM48+GH13
  L1440_00927 [CCP62918.1]
  L1440_00044 [CCP62077.1]
CBM50
  L1440_00633 [CCP62645.1]
CBM50+CBM50
  L1440_00811 [CCP62806.1]